L-kynurenine degradation in Nocardioides mesophilus

Class: Amino-acid degradation. Proteins placed by automatic annotation (unreviewed entries).

Sub-pathway: L-alanine and anthranilate from L-kynurenine
Step 1 of 1: kynureninase (EC 3.7.1.3). Genes: kynU (H9L09_04805, A0A7G9RGW4)
  3-hydroxy-L-kynurenine + H2O = 3-hydroxyanthranilate + L-alanine + H(+) [RHEA:25143]
  L-kynurenine + H2O = anthranilate + L-alanine + H(+) [RHEA:16813]
